A KEGG organism pathway
Organism: Xanthomonas oryzae pv. oryzicola BLS256 (Prokaryotes > Bacteria > other Gammaproteobacteria > Xanthomonas)
Genes are placed on KEGG's reference pathway by orthology. The organism may not use every step.

[Reactions]
- p-Tolualdehyde => Toluate. p-Tolualdehyde + NADP+ + H2O <=> Toluate + NADPH + H+ (R05289, EC 1.2.1.28). Catalysed by benzaldehyde dehydrogenase (NAD): XOC_4559.
- 2-Methylbenzaldehyde => o-Toluate. 2-Methylbenzaldehyde + NADP+ + H2O <=> o-Toluate + NADPH + H+ (R05663, EC 1.2.1.28). Catalysed by benzaldehyde dehydrogenase (NAD): XOC_4559.
- 3-Methylbenzaldehyde => m-Methylbenzoate. 3-Methylbenzaldehyde + NADP+ + H2O <=> m-Methylbenzoate + NADPH + H+ (R05664, EC 1.2.1.28). Catalysed by benzaldehyde dehydrogenase (NAD): XOC_4559.

This pathway is Xylene degradation - Xanthomonas oryzae pv. oryzicola BLS256.
KEGG pathway xor00622
Class: Metabolism > Xenobiotics biodegradation and metabolism
